# Purine metabolism - Allostella sp. ATCC 35155
KEGG pathway stel00230
Organism: Allostella sp. ATCC 35155 (Prokaryotes > Bacteria > Alphaproteobacteria > Allostella)
Derived from the reference map by orthology, which does not show that the pathway is active here.
Class: Metabolism > Nucleotide metabolism

## De novo purine biosynthesis, PRPP + glutamine => IMP (module M00048, complete in this genome)
Step 1: 5-Phospho-alpha-D-ribose 1-diphosphate + L-Glutamine => 5-Phosphoribosylamine. 5-Phosphoribosylamine + Diphosphate + L-Glutamate <=> L-Glutamine + 5-Phospho-alpha-D-ribose 1-diphosphate + H2O (R01072, EC 2.4.2.14). Catalysed by amidophosphoribosyltransferase: purF (STAQ_20850).
Step 2: 5-Phosphoribosylamine => 5'-Phosphoribosylglycinamide. ATP + 5-Phosphoribosylamine + Glycine <=> ADP + Orthophosphate + 5'-Phosphoribosylglycinamide (R04144, EC 6.3.4.13). Catalysed by phosphoribosylamine---glycine ligase: purD (STAQ_03740).
Step 3: 5'-Phosphoribosylglycinamide => 5'-Phosphoribosyl-N-formylglycinamide. 10-Formyltetrahydrofolate + 5'-Phosphoribosylglycinamide <=> Tetrahydrofolate + 5'-Phosphoribosyl-N-formylglycinamide (R04325, EC 2.1.2.2). Catalysed by phosphoribosylglycinamide formyltransferase 1: purN (STAQ_16970).
Step 4: 5'-Phosphoribosyl-N-formylglycinamide => 2-(Formamido)-N1-(5'-phosphoribosyl)acetamidine. ATP + 5'-Phosphoribosyl-N-formylglycinamide + L-Glutamine + H2O <=> ADP + Orthophosphate + 2-(Formamido)-N1-(5'-phosphoribosyl)acetamidine + L-Glutamate (R04463, EC 6.3.5.3). Catalysed by phosphoribosylformylglycinamidine synthase subunit PurS: purS (STAQ_31680); phosphoribosylformylglycinamidine synthase subunit PurQ / glutaminase: purQ (STAQ_31690); phosphoribosylformylglycinamidine synthase subunit PurL: purL (STAQ_31700).
Step 5: 2-(Formamido)-N1-(5'-phosphoribosyl)acetamidine => Aminoimidazole ribotide. ATP + 2-(Formamido)-N1-(5'-phosphoribosyl)acetamidine <=> ADP + Orthophosphate + Aminoimidazole ribotide (R04208, EC 6.3.3.1). Catalysed by phosphoribosylformylglycinamidine cyclo-ligase: purM (STAQ_16980).
Step 6: Aminoimidazole ribotide => 5-Carboxyamino-1-(5-phospho-D-ribosyl)imidazole. ATP + Aminoimidazole ribotide + HCO3- <=> ADP + Orthophosphate + 5-Carboxyamino-1-(5-phospho-D-ribosyl)imidazole (R07404, EC 6.3.4.18). Catalysed by 5-(carboxyamino)imidazole ribonucleotide synthase: purK (STAQ_37620).
Step 7: 5-Carboxyamino-1-(5-phospho-D-ribosyl)imidazole <=> 1-(5-Phospho-D-ribosyl)-5-amino-4-imidazolecarboxylate (R07405, EC 5.4.99.18). Catalysed by 5-(carboxyamino)imidazole ribonucleotide mutase: purE (STAQ_37610).
Step 8: 1-(5-Phospho-D-ribosyl)-5-amino-4-imidazolecarboxylate <=> 1-(5'-Phosphoribosyl)-5-amino-4-(N-succinocarboxamide)-imidazole. ATP + 1-(5-Phospho-D-ribosyl)-5-amino-4-imidazolecarboxylate + L-Aspartate <=> ADP + Orthophosphate + 1-(5'-Phosphoribosyl)-5-amino-4-(N-succinocarboxamide)-imidazole (R04591, EC 6.3.2.6). Catalysed by phosphoribosylaminoimidazole-succinocarboxamide synthase: purC2 (STAQ_15190), purC (STAQ_31670).
Step 9: 1-(5'-Phosphoribosyl)-5-amino-4-(N-succinocarboxamide)-imidazole <=> 1-(5'-Phosphoribosyl)-5-amino-4-imidazolecarboxamide. 1-(5'-Phosphoribosyl)-5-amino-4-(N-succinocarboxamide)-imidazole <=> Fumarate + 1-(5'-Phosphoribosyl)-5-amino-4-imidazolecarboxamide (R04559, EC 4.3.2.2). Catalysed by adenylosuccinate lyase: STAQ_36270.
Step 10: 1-(5'-Phosphoribosyl)-5-amino-4-imidazolecarboxamide => 1-(5'-Phosphoribosyl)-5-formamido-4-imidazolecarboxamide. 10-Formyltetrahydrofolate + 1-(5'-Phosphoribosyl)-5-amino-4-imidazolecarboxamide <=> Tetrahydrofolate + 1-(5'-Phosphoribosyl)-5-formamido-4-imidazolecarboxamide (R04560, EC 2.1.2.3). Catalysed by phosphoribosylaminoimidazolecarboxamide formyltransferase / IMP cyclohydrolase: purH (STAQ_08570).
Step 11: 1-(5'-Phosphoribosyl)-5-formamido-4-imidazolecarboxamide <=> IMP. IMP + H2O <=> 1-(5'-Phosphoribosyl)-5-formamido-4-imidazolecarboxamide (R01127, EC 3.5.4.10). Catalysed by phosphoribosylaminoimidazolecarboxamide formyltransferase / IMP cyclohydrolase: purH.

## Guanine ribonucleotide biosynthesis, IMP => GDP,GTP (module M00050, complete in this genome)
Step 1: IMP => Xanthosine 5'-phosphate. IMP + NAD+ + H2O <=> Xanthosine 5'-phosphate + NADH + H+ (R01130, EC 1.1.1.205). Catalysed by IMP dehydrogenase: guaB (STAQ_17500).
Step 2: Xanthosine 5'-phosphate => GMP. ATP + Xanthosine 5'-phosphate + Ammonia <=> AMP + Diphosphate + GMP (R01230, EC 6.3.5.2). Catalysed by GMP synthase (glutamine-hydrolysing): guaA (STAQ_17530). Alternatively: ATP + Xanthosine 5'-phosphate + L-Glutamine + H2O <=> AMP + Diphosphate + GMP + L-Glutamate (R01231, EC 6.3.5.2). Catalysed by GMP synthase (glutamine-hydrolysing): guaA.
Step 3: GMP <=> GDP. ATP + GMP <=> ADP + GDP (R00332, EC 2.7.4.8). Catalysed by guanylate kinase: gmk (STAQ_21040).
Step 4: GDP <=> GTP. ATP + GDP <=> ADP + GTP (R00330, EC 2.7.4.6). Catalysed by nucleoside-diphosphate kinase: ndk (STAQ_16950).

## Adenine ribonucleotide biosynthesis, IMP => ADP,ATP (module M00049, complete in this genome)
Step 1: IMP => N6-(1,2-Dicarboxyethyl)-AMP. GTP + IMP + L-Aspartate <=> GDP + Orthophosphate + N6-(1,2-Dicarboxyethyl)-AMP (R01135, EC 6.3.4.4). Catalysed by adenylosuccinate synthase: purA (STAQ_30620).
Step 2: N6-(1,2-Dicarboxyethyl)-AMP => AMP. N6-(1,2-Dicarboxyethyl)-AMP <=> Fumarate + AMP (R01083, EC 4.3.2.2). Catalysed by adenylosuccinate lyase: STAQ_36270.
Step 3: AMP <=> ADP. ATP + AMP <=> 2 ADP (R00127, EC 2.7.4.3). Catalysed by adenylate kinase: adk (STAQ_08120).
Step 4: ADP <=> ATP. ATP + NDP <=> ADP + Nucleoside triphosphate (R00331, EC 2.7.4.6). Catalysed by nucleoside-diphosphate kinase: ndk.

## Deoxyribonucleotide biosynthesis, ADP/GDP/CDP/UDP => dATP/dGTP/dCTP/dUTP (module M00053, complete in this genome)
Step 1: ADP => dADP. dADP + Thioredoxin disulfide + H2O <=> Thioredoxin + ADP (R02017, EC 1.17.4.1). Catalysed by ribonucleoside-diphosphate reductase alpha chain: STAQ_44330, STAQ_08790, nrdJ (STAQ_12630); ribonucleoside-diphosphate reductase beta chain: STAQ_08770.
Step 2: dADP <=> dATP. ATP + dADP <=> ADP + dATP (R01137, EC 2.7.4.6). Catalysed by nucleoside-diphosphate kinase: ndk.
Step 3: New starting compound: GDP => dGDP. dGDP + Thioredoxin disulfide + H2O <=> GDP + Thioredoxin (R02019, EC 1.17.4.1). Catalysed by ribonucleoside-diphosphate reductase alpha chain: STAQ_44330, STAQ_08790, nrdJ; ribonucleoside-diphosphate reductase beta chain: STAQ_08770.
Step 4: dGDP <=> dGTP. ATP + dGDP <=> ADP + dGTP (R01857, EC 2.7.4.6). Catalysed by nucleoside-diphosphate kinase: ndk.
Step 5: New starting compound: CDP => dCDP. dCDP + Thioredoxin disulfide + H2O <=> Thioredoxin + CDP (R02024, EC 1.17.4.1). Catalysed by ribonucleoside-diphosphate reductase alpha chain: STAQ_44330, STAQ_08790, nrdJ; ribonucleoside-diphosphate reductase beta chain: STAQ_08770.
Step 6: dCDP => dCTP. ATP + dCDP <=> ADP + dCTP (R02326, EC 2.7.4.6). Catalysed by nucleoside-diphosphate kinase: ndk.
Step 7: New starting compound: UDP => dUDP. dUDP + Thioredoxin disulfide + H2O <=> Thioredoxin + UDP (R02018, EC 1.17.4.1). Catalysed by ribonucleoside-diphosphate reductase alpha chain: STAQ_44330, STAQ_08790, nrdJ; ribonucleoside-diphosphate reductase beta chain: STAQ_08770.
Step 8: dUDP => dUTP. ATP + dUDP <=> ADP + dUTP (R02331, EC 2.7.4.6). Catalysed by nucleoside-diphosphate kinase: ndk.

## Adenine ribonucleotide degradation, AMP => Urate (module M00958, partly present)
Step 1: AMP => IMP. Reaction R00181. No gene is listed for this step.
Step 2: IMP => Inosine. IMP + H2O <=> Inosine + Orthophosphate (R01126, EC 3.1.3.5). Catalysed by 5'/3'-nucleotidase: surE (STAQ_34100).
Step 3: From the substrate of step 1: AMP => Adenosine. AMP + H2O <=> Adenosine + Orthophosphate (R00183, EC 3.1.3.5). Catalysed by 5'/3'-nucleotidase: surE.
Step 4: Adenosine => Inosine. Adenosine + H2O <=> Inosine + Ammonia (R01560, EC 3.5.4.4). Catalysed by adenosine deaminase: add (STAQ_29670); purine-nucleoside/S-methyl-5'-thioadenosine phosphorylase / adenosine deaminase: STAQ_43000.
Step 5: Inosine <=> Hypoxanthine. Inosine + Orthophosphate <=> Hypoxanthine + alpha-D-Ribose 1-phosphate (R01863, EC 2.4.2.1). Catalysed by purine-nucleoside/S-methyl-5'-thioadenosine phosphorylase / adenosine deaminase: STAQ_43000.
Step 6: Hypoxanthine => Xanthine. Reaction R01768 or R01769. No gene is listed for this step.
Step 7: Xanthine => Urate. Reaction R02103 or R02107. No gene is listed for this step.

## Guanine ribonucleotide degradation, GMP => Urate (module M00959, partly present)
Step 1: GMP => Guanosine. GMP + H2O <=> Guanosine + Orthophosphate (R01227, EC 3.1.3.5). Catalysed by 5'/3'-nucleotidase: surE.
Step 2: Guanosine <=> Guanine. Guanosine + Orthophosphate <=> Guanine + alpha-D-Ribose 1-phosphate (R02147, EC 2.4.2.1). Catalysed by purine-nucleoside/S-methyl-5'-thioadenosine phosphorylase / adenosine deaminase: STAQ_43000.
Step 3: Guanine => Xanthine. Reaction R01676. No gene is listed for this step.
Step 4: Xanthine => Urate. Reaction R02103 or R02107. No gene is listed for this step.

## Further reactions
- (S)-Allantoin <=> Allantoate. (S)-Allantoin + H2O <=> Allantoate (R02425, EC 3.5.2.5). Catalysed by allantoinase: STAQ_15280, STAQ_47560, STAQ_02730.
- D-Ribose 5-phosphate => 5-Phospho-alpha-D-ribose 1-diphosphate. ATP + D-Ribose 5-phosphate <=> AMP + 5-Phospho-alpha-D-ribose 1-diphosphate (R01049, EC 2.7.6.1). Catalysed by ribose-phosphate pyrophosphokinase: prs (STAQ_43020).
- 1-(5'-Phosphoribosyl)-5-amino-4-imidazolecarboxamide <=> 5-Amino-4-imidazolecarboxyamide. 1-(5'-Phosphoribosyl)-5-amino-4-imidazolecarboxamide + Diphosphate <=> 5-Amino-4-imidazolecarboxyamide + 5-Phospho-alpha-D-ribose 1-diphosphate (R04378, EC 2.4.2.7). Catalysed by adenine phosphoribosyltransferase: apt (STAQ_16670).
- dAMP <=> dADP. ATP + dAMP <=> ADP + dADP (R01547, EC 2.7.4.3). Catalysed by adenylate kinase: adk.
- dAMP <=> Deoxyadenosine. dAMP + H2O <=> Deoxyadenosine + Orthophosphate (R02088, EC 3.1.3.5, 3.1.3.89). Catalysed by 5'/3'-nucleotidase: surE; 5'-nucleotidase: STAQ_04050.
- Deoxyadenosine => Deoxyinosine. Deoxyadenosine + H2O <=> Deoxyinosine + Ammonia (R02556, EC 3.5.4.4). Catalysed by adenosine deaminase: add.
- AMP <=> Adenine. AMP + Diphosphate <=> Adenine + 5-Phospho-alpha-D-ribose 1-diphosphate (R00190, EC 2.4.2.7). Catalysed by adenine phosphoribosyltransferase: apt.
- Adenosine <=> Adenine. Adenosine + Orthophosphate <=> Adenine + alpha-D-Ribose 1-phosphate (R01561, EC 2.4.2.1). Catalysed by purine-nucleoside/S-methyl-5'-thioadenosine phosphorylase / adenosine deaminase: STAQ_43000.
- Xanthine => Xanthosine 5'-phosphate. Xanthosine 5'-phosphate + Diphosphate <=> Xanthine + 5-Phospho-alpha-D-ribose 1-diphosphate (R02142, EC 2.4.2.22). Catalysed by xanthine phosphoribosyltransferase: gpt (STAQ_43910).
- Xanthosine 5'-phosphate => Xanthosine. Xanthosine 5'-phosphate + H2O <=> Xanthosine + Orthophosphate (R02719, EC 3.1.3.5). Catalysed by 5'/3'-nucleotidase: surE.
- (S)-Allantoin <=> (R)(-)-Allantoin (R03925, EC 5.1.99.3). Catalysed by allantoin racemase: STAQ_02790, STAQ_02780.
- (S)-Ureidoglycolate <=> Urea + Glyoxylate. (S)-Ureidoglycolate <=> Glyoxylate + Urea (R00776, EC 4.3.2.3). Catalysed by ureidoglycolate lyase: STAQ_15290.
- Urea => HCO3- + Ammonia. Urea + 2 H2O <=> HCO3- + 2 Ammonia (R13420, EC 3.5.1.5). Catalysed by urease subunit alpha: ureC (STAQ_45620); urease subunit gamma/beta: ureAB (STAQ_45630).
- ATP => AMP. ATP + H2O <=> AMP + Diphosphate (R00087, EC 3.6.1.9). Catalysed by nucleoside triphosphate diphosphatase: STAQ_23520.
- ATP => 3',5'-Cyclic AMP. ATP <=> 3',5'-Cyclic AMP + Diphosphate (R00089, EC 4.6.1.1). Catalysed by adenylate cyclase: STAQ_25030, STAQ_35130.
- 3',5'-Cyclic AMP => AMP. 3',5'-Cyclic AMP + H2O <=> AMP (R00191, EC 3.1.4.53). Catalysed by 3',5'-cyclic-AMP phosphodiesterase: cpdA_1 (STAQ_12610), cpdA_2 (STAQ_22420), cpdA_3 (STAQ_35100).
- Guanine => GMP. GMP + Diphosphate <=> Guanine + 5-Phospho-alpha-D-ribose 1-diphosphate (R01229, EC 2.4.2.22). Catalysed by xanthine phosphoribosyltransferase: gpt.
- dGTP => dGMP. dGTP + H2O <=> dGMP + Diphosphate (R01855, EC 3.6.1.-). Catalysed by XTP/dITP diphosphohydrolase: STAQ_49170.
- dGMP <=> Deoxyguanosine. dGMP + H2O <=> Deoxyguanosine + Orthophosphate (R01968, EC 3.1.3.5, 3.1.3.89). Catalysed by 5'/3'-nucleotidase: surE; 5'-nucleotidase: STAQ_04050.
- dGMP <=> dGDP. ATP + dGMP <=> ADP + dGDP (R02090, EC 2.7.4.8). Catalysed by guanylate kinase: gmk.
- N6-Succino-2-amino-2'-deoxyadenylate => dZMP. N6-Succino-2-amino-2'-deoxyadenylate <=> dZMP + Fumarate (R12851, EC 4.3.2.2). Catalysed by adenylosuccinate lyase: STAQ_36270.
- dZMP => dZDP. dZMP + ATP <=> dZDP + ADP (R12852, EC 2.7.4.8). Catalysed by guanylate kinase: gmk.
- dZDP => dZTP. dZDP + ATP <=> dZTP + ADP (R12853, EC 2.7.4.6). Catalysed by nucleoside-diphosphate kinase: ndk.
- dGTP => Deoxyguanosine. dGTP + H2O <=> Deoxyguanosine + Triphosphate (R01856, EC 3.1.5.1). Catalysed by dGTPase: STAQ_34220.
- GTP => GMP. GTP + H2O <=> GMP + Diphosphate (R00426, EC 3.6.1.9). Catalysed by nucleoside triphosphate diphosphatase: STAQ_23520.
- GTP => Guanosine 3'-diphosphate 5'-triphosphate. ATP + GTP <=> AMP + Guanosine 3'-diphosphate 5'-triphosphate (R00429, EC 2.7.6.5). Catalysed by GTP diphosphokinase / guanosine-3',5'-bis(diphosphate) 3'-diphosphatase: STAQ_19200.
- Guanosine 3'-diphosphate 5'-triphosphate <=> Guanosine 3',5'-bis(diphosphate). Guanosine 3'-diphosphate 5'-triphosphate + H2O <=> Guanosine 3',5'-bis(diphosphate) + Orthophosphate (R03409, EC 3.6.1.11, 3.6.1.40). Catalysed by exopolyphosphatase / guanosine-5'-triphosphate,3'-diphosphate pyrophosphatase: STAQ_17060, STAQ_17480.
- Guanosine 3',5'-bis(diphosphate) <=> GDP. Guanosine 3',5'-bis(diphosphate) + H2O <=> GDP + Diphosphate (R00336, EC 3.1.7.2). Catalysed by GTP diphosphokinase / guanosine-3',5'-bis(diphosphate) 3'-diphosphatase: STAQ_19200.
- GTP => 3',5'-Cyclic GMP. GTP <=> 3',5'-Cyclic GMP + Diphosphate (R00434, EC 4.6.1.1). Catalysed by adenylate cyclase: STAQ_25030, STAQ_35130.
- IDP <=> ITP. ATP + IDP <=> ADP + ITP (R00722, EC 2.7.4.6). Catalysed by nucleoside-diphosphate kinase: ndk.
- ITP => IMP. ITP + H2O <=> IMP + Diphosphate (R00720, EC 3.6.1.66). Catalysed by XTP/dITP diphosphohydrolase: STAQ_49170; nucleoside triphosphate diphosphatase: STAQ_23520.
- XTP => Xanthosine 5'-phosphate. XTP + H2O <=> Xanthosine 5'-phosphate + Diphosphate (R02720, EC 3.6.1.66). Catalysed by XTP/dITP diphosphohydrolase: STAQ_49170.
- dIDP <=> dITP. ATP + dIDP <=> ADP + dITP (R03530, EC 2.7.4.6). Catalysed by nucleoside-diphosphate kinase: ndk.
- dITP => 2'-Deoxyinosine 5'-phosphate. dITP + H2O <=> 2'-Deoxyinosine 5'-phosphate + Diphosphate (R03531, EC 3.6.1.66). Catalysed by XTP/dITP diphosphohydrolase: STAQ_49170.
- 2',3'-Cyclic AMP => 3'-AMP. 2',3'-Cyclic AMP + H2O <=> 3'-AMP (R03537, EC 3.1.4.16). Catalysed by 2',3'-cyclic-nucleotide 2'-phosphodiesterase: STAQ_45090.
- 3'-AMP => Adenosine. 3'-AMP + H2O <=> Adenosine + Orthophosphate (R01562, EC 3.1.3.6). Catalysed by 5'/3'-nucleotidase: surE.
- 2',3'-Cyclic GMP => Guanosine 3'-phosphate. 2',3'-Cyclic GMP + H2O <=> Guanosine 3'-phosphate (R05135, EC 3.1.4.16). Catalysed by 2',3'-cyclic-nucleotide 2'-phosphodiesterase: STAQ_45090.
- Guanosine 3'-phosphate => Guanosine. Guanosine 3'-phosphate + H2O <=> Guanosine + Orthophosphate (R02148, EC 3.1.3.6). Catalysed by 5'/3'-nucleotidase: surE.
- Sulfate => Adenylyl sulfate. ATP + Sulfate <=> Diphosphate + Adenylyl sulfate (R00529, EC 2.7.7.4). Catalysed by bifunctional enzyme CysN/CysC: STAQ_18070; sulfate adenylyltransferase subunit 2: cysD_1 (STAQ_18080).
- Adenylyl sulfate => 3'-Phosphoadenylyl sulfate. ATP + Adenylyl sulfate <=> ADP + 3'-Phosphoadenylyl sulfate (R00509, EC 2.7.1.25). Catalysed by bifunctional enzyme CysN/CysC: STAQ_18070.

## Modules complete in this genome
- De novo purine biosynthesis, PRPP + glutamine => IMP (M00048)
- Adenine ribonucleotide biosynthesis, IMP => ADP,ATP (M00049)
- Guanine ribonucleotide biosynthesis, IMP => GDP,GTP (M00050)
- Deoxyribonucleotide biosynthesis, ADP/GDP/CDP/UDP => dATP/dGTP/dCTP/dUTP (M00053)
- PRPP biosynthesis, ribose-5P => PRPP (M00005)
